Tetrahydrofolate biosynthesis in Bifidobacterium vansinderenii

Class: Cofactor biosynthesis. Proteins placed by automatic annotation (unreviewed entries).

Sub-pathway: 2-amino-4-hydroxy-6-hydroxymethyl-7,8-dihydropteridine diphosphate from 7,8-dihydroneopterin triphosphate
Step 4 of 4: 2-amino-4-hydroxy-6-hydroxymethyldihydropteridine diphosphokinase (EC 2.7.6.3); dihydroneopterin aldolase (EC 4.1.2.25). Genes: Tam10B_0994 (A0A229VYQ8)
  6-hydroxymethyl-7,8-dihydropterin + ATP = (7,8-dihydropterin-6-yl)methyl diphosphate + AMP + H(+) [RHEA:11412]
  7,8-dihydroneopterin = 6-hydroxymethyl-7,8-dihydropterin + glycolaldehyde [RHEA:10540]

Sub-pathway: 7,8-dihydrofolate from 2-amino-4-hydroxy-6-hydroxymethyl-7,8-dihydropteridine diphosphate and 4-aminobenzoate
Step 1 of 2: dihydropteroate synthase (EC 2.5.1.15). Genes: Tam10B_0995 (A0A229VYN0)
  (7,8-dihydropterin-6-yl)methyl diphosphate + 4-aminobenzoate = 7,8-dihydropteroate + diphosphate [RHEA:19949]

Not placed at a step:
Other members. Genes: Tam10B_1008 (A0A229VYW4)
